MapMan bin: Protein translocation > chloroplast > thylakoid membrane SRP insertion system > membrane insertase (ALB3/ALB4)
Species: Beta vulgaris subsp. vulgaris
Database: MapMan bin assignment (MapMan store resource 534)
Identifier: 23.1.7.5
Parent bin: Protein translocation > chloroplast > thylakoid membrane SRP insertion system

Genes assigned to this bin (2):
- bv6_147460_qofw
- bv7_174170_tdka
